Inositol phosphate metabolism in Acidobacterium ailaaui PMMR2
Subsystem of AGORA2 Acidobacterium ailaaui PMMR2, a genome-scale metabolic model of Acidobacterium ailaaui PMMR2, version 2.01. It holds 6 reactions and 6 genes.

- 1D-myo-inositol 1-phosphate(2-) <-> D-Glucose 6-phosphate in the cytosol. Myo-inositol-1-phosphate isomerase (EC 5.5.1.4), encoded by N655_RS0100950.
- H2O + 1D-myo-inositol 1-phosphate(2-) -> myo-inositol + phosphate in the cytosol. Myo-Inositol 1-Phosphatase (EC 3.1.3.25), encoded by N655_RS0112890.
- myo-inositol + O2 -> D-glucuronate + H2O + H+ in the cytosol. Inositol Oxygenase (EC 1.13.99.1), encoded by N655_RS0115150.
- myo-inositol + NAD+ -> 2-Inosose + H+ + NADH in the cytosol. inositol 2 dehydrogenase (EC 1.1.1.18), encoded by N655_RS0103260 or N655_RS0110060 or N655_RS0114955.
- H2O + 1D-myo-inositol 3-phosphate(2-) -> myo-inositol + phosphate in the cytosol. Myo-Inositol 3-Phosphatase (EC 3.1.3.25), encoded by N655_RS0112890.
- H2O + 1D-myo-inositol 4-phosphate(2-) -> myo-inositol + phosphate in the cytosol. Myo-Inositol 4-Phosphatase (EC 3.1.3.25), encoded by N655_RS0112890.

Genes: N655_RS0115150, N655_RS0103260, N655_RS0110060, N655_RS0114955, N655_RS0100950, N655_RS0112890